Organism: Citrus clementina

Inferred computationally, by protein orthology, from the curated rice pathway; names of forms and residue numbers follow that pathway's proteins.

Steps, following the curated links (steps without a link are placed after those that make their inputs):

Reaction 1: 4,4-dimethyl-5alpha-cholesta-8,24-dien-3-beta-ol+NAD(P)H+O2->4alpha-hydroxymethyl-4beta-methyl-5alpha-cholesta-8,24-dien-3beta-ol+NAD(P)++H2O
Equation: 4,4-dimethyl-5alpha-cholesta-8,24-dien-3-beta-ol + NAD(P)H + O2 → 4alpha-hydroxymethyl-4beta-methyl-5alpha-cholesta-8,24-dien-3beta-ol + NAD(P)+ + H2O
Compartment: cytosol
Where:
  NAD(P)H = any of NADH, NADPH
  NAD(P)+ = any of NAD+, NADP+
Followed by: step 2

Reaction 2: 4alpha-hydroxymethyl-4beta-methyl-5alpha-cholesta-8,24-dien-3beta-ol+NAD(P)H+O2->4alpha-formyl-4beta-methyl-5alpha-cholesta-8,24-dien-3beta-ol+NAD(P)++H2O
Equation: 4alpha-hydroxymethyl-4beta-methyl-5alpha-cholesta-8,24-dien-3beta-ol + O2 + NAD(P)H → 4alpha-formyl-4beta-methyl-5alpha-cholesta-8,24-dien-3beta-ol + NAD(P)+ + 2 H2O
Compartment: cytosol
Followed by: step 3

Reaction 3: 4alpha-formyl-4beta-methyl-5alpha-cholesta-8,24-dien-3beta-ol+NAD(P)H+O2->4alpha-carboxy-4beta-methyl-5alpha-cholesta-8,24-dien-3beta-ol+NAD(P)++H2O
Equation: 4alpha-formyl-4beta-methyl-5alpha-cholesta-8,24-dien-3beta-ol + NAD(P)H + O2 → 4alpha-carboxy-4beta-methyl-5alpha-cholesta-8,24-dien-3beta-ol + NAD(P)+ + H2O
Compartment: cytosol
Enzyme or catalyst: LOC18034677, C-4 methylsterol oxidase activity (EC 1.14.18.9)

Reaction 4: 4-alpha-methyl zymosterol+NAD(P)H+O2->4alpha-hydroxymethyl-5alpha-cholesta-8,24-dien-3beta-ol+NAD(P)++H2O
Equation: 4-alpha-methyl zymosterol + NAD(P)H + O2 → 4alpha-hydroxymethyl-5alpha-cholesta-8,24-dien-3beta-ol + NAD(P)+ + H2O
Compartment: cytosol
Followed by: step 5

Reaction 5: 4alpha-hydroxymethyl-5alpha-cholesta-8,24-dien-3beta-ol+NAD(P)H+O2->4alpha-formyl-5alpha-cholesta-8,24-dien-3beta-ol+NAD(P)++H2O
Equation: 4alpha-hydroxymethyl-5alpha-cholesta-8,24-dien-3beta-ol + NAD(P)H + O2 → 4alpha-formyl-5alpha-cholesta-8,24-dien-3beta-ol + NAD(P)+ + 2 H2O
Compartment: cytosol
Followed by: step 6

Reaction 6: 4alpha-formyl-5alpha-cholesta-8,24-dien-3beta-ol+NAD(P)H+O2->4alpha-carboxy-5alpha-cholesta-8,24-dien-3beta-ol+NAD(P)++H2O
Equation: 4alpha-formyl-5alpha-cholesta-8,24-dien-3beta-ol + NAD(P)H + O2 → 4alpha-carboxy-5alpha-cholesta-8,24-dien-3beta-ol + NAD(P)+ + H2O
Compartment: cytosol

Reaction 7: Farnesyl-diphosphate farnesyltransferase
Equation: FAPP → PPi + PSQPP
Compartment: cytosol
Enzyme or catalyst: LOC18034962, obsolete farnesyl-diphosphate farnesyltransferase activity (EC 2.5.1.21)
Where:
  FAPP = 2-trans,6-trans-farnesyl diphosphate(3-)
  PSQPP = presqualene diphosphate
Followed by: step 8

Reaction 8: presqualene diphosphate+NAD(P)H->squalene+NAD(P)++diphosphate
Equation: PSQPP + NAD(P)H → SQNE + NAD(P)+ + PPi
Compartment: cytosol
Enzyme or catalyst: LOC18034962, obsolete farnesyl-diphosphate farnesyltransferase activity (EC 2.5.1.21)
Where:
  SQNE = squalene

Reaction 9: zymosterol->5alpha-cholesta-7,24-dien-3beta-ol
Equation: ZSOL → 5alpha-cholesta-7,24-dien-3beta-ol
Compartment: cytosol
Enzyme or catalyst: Homologues of 3-beta-hydroxysteroid-Delta-isomerase (LOC_OS01G01369.1), cholestenol delta-isomerase activity (EC 5.3.3.5)
Where:
  ZSOL = zymosterol
  Homologues of 3-beta-hydroxysteroid-Delta-isomerase (LOC_OS01G01369.1) = any of LOC18033723, LOC18031209, LOC18041314, LOC18035569

Genes (6): LOC18031209, LOC18033723, LOC18034677, LOC18034962, LOC18035569, LOC18041314

Pathway: Cholesterol biosynthesis I
Plant Reactome R-CCL-1119559; GO: obsolete cholesterol biosynthetic process via lathosterol (GO:0033490)

Parent pathway: Fatty acid and lipid metabolism